Polypeptide chain elongation in Salinimonas sediminis

Class: Protein biosynthesis. Proteins placed by automatic annotation (unreviewed entries).

Other members. Genes: efp (D0Y50_02585, A0A346NIJ2)
